Protein homeostasis > proteolysis
Avicennia marina, MapMan bin assignment (PLAZA 5.0)

Identifier: 19.4
Parent bin: Protein homeostasis
Child terms with annotated genes: Protein homeostasis > proteolysis > cysteine-type peptidase activities (35); Protein homeostasis > proteolysis > serine-type peptidase activities (139); Protein homeostasis > proteolysis > aspartic-type peptidase activities (65); Protein homeostasis > proteolysis > threonine-type peptidase activities (1); Protein homeostasis > proteolysis > metallopeptidase activities (66); Protein homeostasis > proteolysis > protease inhibitor activities (13)

Protein homeostasis > proteolysis > cysteine-type peptidase activities (35):
- MSTRG.22319
- MSTRG.17551
- MSTRG.9409
- MSTRG.75
- MSTRG.20429
- MSTRG.20274
- MSTRG.22786
- MSTRG.25151
- MSTRG.8475
- MSTRG.5158
- MSTRG.11172
- MSTRG.24513
- MSTRG.24345
- MSTRG.16724
- MSTRG.23183
- MSTRG.1676
- MSTRG.21422
- MSTRG.24303
- MSTRG.5417
- MSTRG.10509
- MSTRG.18882
- MSTRG.6168
- MSTRG.20937
- MSTRG.20105
- MSTRG.14045
- MSTRG.1237
- MSTRG.16534
- MSTRG.27917
- MSTRG.1290
- MSTRG.13363
- MSTRG.16833
- MSTRG.22246
- MSTRG.25938
- MSTRG.1738
- MSTRG.21732

Protein homeostasis > proteolysis > serine-type peptidase activities (139):
MSTRG.20336, MSTRG.22006, MSTRG.16979, MSTRG.8524, MSTRG.16070, MSTRG.6104, MSTRG.15868, MSTRG.20470, MSTRG.12751, MSTRG.25332, MSTRG.11208, MSTRG.1890, MSTRG.18096, MSTRG.16523, MSTRG.22214, MSTRG.24720, MSTRG.28054, MSTRG.1963, MSTRG.21652, MSTRG.27760, MSTRG.8799, MSTRG.23285, MSTRG.10361, MSTRG.5983, MSTRG.16798,
MSTRG.22215, MSTRG.14029, MSTRG.8046, MSTRG.1072, MSTRG.22542, MSTRG.27942, MSTRG.21692, MSTRG.18101, MSTRG.18694, MSTRG.3843, MSTRG.8150, MSTRG.20234, MSTRG.24577, MSTRG.26540, MSTRG.26567, MSTRG.3487, MSTRG.20225, MSTRG.21093, MSTRG.2838, MSTRG.23000, MSTRG.16897, MSTRG.4505, MSTRG.12802, MSTRG.5043, MSTRG.7498,
MSTRG.25079, MSTRG.17747, MSTRG.6150, MSTRG.5996, MSTRG.25080, MSTRG.27985, MSTRG.1664, MSTRG.25513, MSTRG.20419, MSTRG.20232, MSTRG.20233, MSTRG.27460, MSTRG.19079, MSTRG.4638, MSTRG.2776, MSTRG.1931, MSTRG.23943, MSTRG.20231, MSTRG.16316, MSTRG.6340, MSTRG.9368, MSTRG.14933, MSTRG.24556, MSTRG.17224, MSTRG.21213,
MSTRG.26259, MSTRG.1569, MSTRG.10700, MSTRG.9232, MSTRG.3488, MSTRG.19586, MSTRG.22839, MSTRG.9572, MSTRG.28050, MSTRG.12147, MSTRG.17748, MSTRG.17751, MSTRG.23609, MSTRG.20229, MSTRG.23106, MSTRG.20003, MSTRG.18710, MSTRG.15319, MSTRG.1039, MSTRG.27107, MSTRG.9592, MSTRG.15513, MSTRG.22856, MSTRG.6737, MSTRG.21080,
MSTRG.7567, MSTRG.5945, MSTRG.20226, MSTRG.17746, MSTRG.10506, MSTRG.9179, MSTRG.13826, MSTRG.3001, MSTRG.10942, MSTRG.8787, MSTRG.12338, MSTRG.9269, MSTRG.27490, MSTRG.7179, MSTRG.3518, MSTRG.20227, MSTRG.22216, MSTRG.22854, MSTRG.24272, MSTRG.15905, MSTRG.11123, MSTRG.8653, MSTRG.19284, MSTRG.11716, MSTRG.24019,
MSTRG.1167, MSTRG.20230, MSTRG.27463, MSTRG.8755, MSTRG.3298, MSTRG.1927, MSTRG.5657, MSTRG.22213, MSTRG.22523, MSTRG.19796, MSTRG.7450, MSTRG.19378, MSTRG.12594, MSTRG.20228

Protein homeostasis > proteolysis > aspartic-type peptidase activities (65):
MSTRG.11322, MSTRG.11794, MSTRG.12096, MSTRG.12349, MSTRG.13041, MSTRG.13133, MSTRG.13921, MSTRG.1429, MSTRG.1430, MSTRG.14573, MSTRG.14635, MSTRG.14852, MSTRG.15252, MSTRG.16001, MSTRG.16077, MSTRG.16080, MSTRG.1626, MSTRG.16429, MSTRG.16984, MSTRG.17085, MSTRG.17438, MSTRG.17744, MSTRG.17952, MSTRG.18224, MSTRG.18712,
MSTRG.18785, MSTRG.19075, MSTRG.19316, MSTRG.20510, MSTRG.20907, MSTRG.21077, MSTRG.2264, MSTRG.22942, MSTRG.23322, MSTRG.23477, MSTRG.23486, MSTRG.23488, MSTRG.24600, MSTRG.25373, MSTRG.2550, MSTRG.25820, MSTRG.2626, MSTRG.26665, MSTRG.26895, MSTRG.27398, MSTRG.28005, MSTRG.28016, MSTRG.28266, MSTRG.3700, MSTRG.3998,
MSTRG.4554, MSTRG.4668, MSTRG.4806, MSTRG.5108, MSTRG.5648, MSTRG.5789, MSTRG.6627, MSTRG.7100, MSTRG.7103, MSTRG.7194, MSTRG.7681, MSTRG.820, MSTRG.8206, MSTRG.9246, MSTRG.956

Protein homeostasis > proteolysis > threonine-type peptidase activities (1):
MSTRG.19539

Protein homeostasis > proteolysis > metallopeptidase activities (66):
- MSTRG.11010
- MSTRG.11656
- MSTRG.11974
- MSTRG.12105
- MSTRG.12663
- MSTRG.1299
- MSTRG.14059
- MSTRG.1438
- MSTRG.15078
- MSTRG.15498
- MSTRG.15553
- MSTRG.17151
- MSTRG.17173
- MSTRG.17825
- MSTRG.18541
- MSTRG.1858
- MSTRG.19076
- MSTRG.19287
- MSTRG.19650
- MSTRG.20735
- MSTRG.22061
- MSTRG.22109
- MSTRG.2258
- MSTRG.22610
- MSTRG.23623
- MSTRG.24093
- MSTRG.24306
- MSTRG.24492
- MSTRG.24538
- MSTRG.2457
- MSTRG.25296
- MSTRG.25379
- MSTRG.25520
- MSTRG.25974
- MSTRG.26273
- MSTRG.26401
- MSTRG.26569
- MSTRG.26966
- MSTRG.27147
- MSTRG.27185
- MSTRG.28143
- MSTRG.28227
- MSTRG.2891
- MSTRG.3268
- MSTRG.361
- MSTRG.4593
- MSTRG.4594
- MSTRG.4846
- MSTRG.532
- MSTRG.5654
- MSTRG.6024
- MSTRG.6036
- MSTRG.626
- MSTRG.633
- MSTRG.6432
- MSTRG.6511
- MSTRG.6512
- MSTRG.6516
- MSTRG.6517
- MSTRG.7861
- MSTRG.7868
- MSTRG.8144
- MSTRG.8160
- MSTRG.8497
- MSTRG.9087
- MSTRG.9315

Protein homeostasis > proteolysis > protease inhibitor activities (13):
- MSTRG.10952
- MSTRG.10954
- MSTRG.11520
- MSTRG.11530
- MSTRG.11531
- MSTRG.11532
- MSTRG.11534
- MSTRG.11561
- MSTRG.1323
- MSTRG.16869
- MSTRG.19779
- MSTRG.26921
- MSTRG.7159
